Phylloquinone biosynthesis

Organism: Oryza officinalis
Source: Plant Reactome R-OOF-1119498; GO: phylloquinone biosynthetic process (GO:0042372)

Inferred computationally, by protein orthology, from the curated rice pathway; names of forms and residue numbers follow that pathway's proteins.

Parent pathway: Cofactor biosyntheses

Steps (the source gives no order):

(1) isochorismate synthase, plastid
CRSM => isochorismate
Compartment: plastid stroma
Catalyst: OfLcomp4033_c0_seq1, isochorismate synthase activity (EC 5.4.4.2)
Where:
  CRSM = chorismic acid
  isochorismate = isochorismic acid

(2) 4-(2'-carboxyphenyl)-4-oxobutyryl-CoA->coenzyme A+1,4-dihydroxy-2-naphthoate
4-(2'-carboxyphenyl)-4-oxobutyryl-CoA [cytoplasm] => CoA-SH [plastid stroma] + 1,4-dihydroxy-2-naphthoate [plastid stroma]
Catalyst: Homologues of enoyl-CoA hydratase/isomerase family protein (LOC_OS01G47350.1) [plastid stroma]
Where:
  CoA-SH = coenzyme A(4-)
  1,4-dihydroxy-2-naphthoate = 1,4-dihydroxy-2-naphthoic acid
  Homologues of enoyl-CoA hydratase/isomerase family protein (LOC_OS01G47350.1) = any of OfLcomp5166_c1_seq36, OfLcomp5166_c1_seq59, OfLcomp5166_c1_seq44, OfLcomp5166_c1_seq50, OfLcomp5166_c1_seq54, OfLcomp5166_c1_seq53, OfLcomp5166_c1_seq60, OfLcomp5166_c1_seq45

Participating genes (9): OfLcomp4033_c0_seq1, OfLcomp5166_c1_seq36, OfLcomp5166_c1_seq44, OfLcomp5166_c1_seq45, OfLcomp5166_c1_seq50, OfLcomp5166_c1_seq53, OfLcomp5166_c1_seq54, OfLcomp5166_c1_seq59, OfLcomp5166_c1_seq60